pyrimidine deoxyribonucleosides salvage

Organism: Helianthus annuus
Source: SunflowerCyc enzyme list, placed on PMN pathways by enzyme name (computationally predicted pathway/genome database)

Reactions in order:
1. H+ + H2O + 2'-deoxycytidine => 2'-deoxyuridine + ammonium (EC 3.5.4.5; CYTIDEAM-RXN)
   enzyme: deoxycytidine deaminase, encoded by HanXRQChr10g0319261, HanXRQChr03g0060791
2. 2'-deoxyuridine + ATP => H+ + dUMP + ADP (EC 2.7.1.145, 2.7.1.21; DURIDKI-RXN)
   no enzyme is linked to this step in the database
3. a 5,10-methylenetetrahydrofolate + dUMP => dTMP + a 7,8-dihydrofolate (EC 2.1.1.45; THYMIDYLATESYN-RXN)
   enzyme: thymidylate synthase, encoded by HanXRQChr13g0426581, HanXRQChr03g0073361, HanXRQChr15g0486871
4. thymidine + ATP => H+ + dTMP + ADP (EC 2.7.1.145, 2.7.1.21; THYKI-RXN)
   enzyme: thymidine kinase, encoded by HanXRQChr04g0126691, HanXRQChr04g0126681, HanXRQChr01g0030001, HanXRQChr11g0328161, HanXRQChr08g0207961
5. 2'-deoxycytidine + a nucleoside triphosphate => dCMP + a nucleoside diphosphate + H+ (EC 2.7.1.74; DEOXYCYTIDINE-KINASE-RXN)
   enzyme: 2'-deoxycytidine kinase, encoded by HanXRQChr09g0260531, HanXRQChr11g0326071
   follows step 1

Genes (12): HanXRQChr10g0319261, HanXRQChr03g0060791, HanXRQChr13g0426581, HanXRQChr03g0073361, HanXRQChr15g0486871, HanXRQChr04g0126691, HanXRQChr04g0126681, HanXRQChr01g0030001, HanXRQChr11g0328161, HanXRQChr08g0207961, HanXRQChr09g0260531, HanXRQChr11g0326071

Identifier: PWY-7199
Pathway class: Pyrimidine Nucleotide Salvage
Part of: superpathway of pyrimidine deoxyribonucleoside salvage
Linked pathways: dTMP -> pyrimidine deoxyribonucleotide phosphorylation; dCMP -> pyrimidine deoxyribonucleotide phosphorylation
Evidence in the reference record: computational

Summary (from the reference record of this pathway):
General Background Deoxyribonucleotides are synthesised de novo at the diphosphate level through reduction of the 2’-hydroxyl group of the corresponding ribonucleotides (see pyrimidine deoxyribonucleotides de novo biosynthesis I). This reduction is mediated by the key enzyme ribonucleoside-diphosphate reductase. The de novo synthesis of ribonucleotides is very expensive, and organisms have adapted to salvage potential precursors from their environment. Since nucleotides can not be imported into the cell due to the negative charge of the phosphate groups, salvage is limited to free bases and nucleosides. Salvage is very important for many types of organisms and cells. It has been shown that in quiescent or terminally differentiated mammalian cells, resting in the G0 phase, ribonucleotide reductase is not produced due to a block during transcription and the cells rely on salvage for deoxyribonucleotides for DNA repair [PMID 3044582, 1696835]. Similarly, the salvage pathway is the sole provider of deoxyribonucleotides to be used in DNA repair or mitochondrial DNA replication in G1 cells. Studies with the plant Arabidopsis thaliana showed that uracil salvage is necessary for early development [PMID 19563437] and that uridine salvage plays a crucial role in photoassimilate allocation and partioning [PMID 21828290]. The deoxyribonucleosides enter through the cell membrane by facilitated diffusion via a low affinity, high capacity, non-concentrative nucleoside carrier protein with a wide specificity, possessed by almost all animal cells [PMID 3048401]. The next step in the salvage pathway is the phosphorylation of the nucleosides to monophosphates. Once phosphorylation occurs, the nucleotides are trapped intracellularly due to their negative charge. About This Pathway Deoxyribonucleoside kinases salvage deoxyribonucleosides by phosphorylating them at the 5' position. The key enzymes in the salvage of pyrimidine deoxyribonucleosides are thymidine kinase (EC 2.7.1.21) (which also phosphorylates deoxyuridine) and deoxycytidine kinase (EC 2.7.1.74). This salvage pathway is well characterized in bacteria [PMID 402352], mammals [PMID 7494863], and plants [PMID 22897443]. Mammalian cells contain both of these kinases. In humans deoxycytidine kinase is encoded by the DCK gene, while two isozymes, encoded by TK1 and TK2, catalyze thymidine kinase activity [PMID 6281270, 8380161]. Arabidopsis thaliana posseses two thymidine kinase genes (TK1a and TK1b), and a broad substrate range deoxynucleoside kinase encoded by a single DNK gene that can phosphorylate both 2'-deoxyuridine and 2'-deoxycytidine [PMID 22897443]. Most eubacteria also employ this salvage pathway. However, some organisms, including Escherichia coli and Salmonella enterica enterica serovar Typhi, lack the enzyme that phosphorylates deoxycytidine. The yeast Saccharomyces cerevisiae does not have any deoxyribonucleoside kinases, and thus does not possess this pathway. In addition to these two kinases, the pathway also shows how 2'-deoxycytidine can be salvaged for the synthesis of deoxythymidine nucleotides. This is enabled by deamination to 2'-deoxyuridine, followed by phosphorylation by thymidine kinase to form dUMP. The latter can be converted directly to dTMP by the action of thymidylate synthase (EC 2.1.1.45).
